Organism: Pilimelia anulata. Proteins placed by automatic annotation (unreviewed entries).

Sub-pathway: L-leucine from 3-methyl-2-oxobutanoate
Step 1 of 4: 2-isopropylmalate synthase (EC 2.3.3.13). Genes: leuA (GCM10010123_05830, A0A8J3AZC2)
  3-methyl-2-oxobutanoate + acetyl-CoA + H2O = (2S)-2-isopropylmalate + CoA + H(+) [RHEA:21524]
Step 2 of 4: 3-isopropylmalate dehydratase (EC 4.2.1.33). Genes: leuC (GCM10010123_05840, A0A8J3AZJ6), leuD (GCM10010123_05850, A0A8J3B211)
  (2R,3S)-3-isopropylmalate = (2S)-2-isopropylmalate [RHEA:32287]
Step 3 of 4: 3-isopropylmalate dehydrogenase (EC 1.1.1.85). Genes: leuB (GCM10010123_05860, A0A8J3B463)
  (2R,3S)-3-isopropylmalate + NAD(+) = 4-methyl-2-oxopentanoate + CO2 + NADH [RHEA:32271]
Step 4 of 4: branched-chain-amino-acid transaminase (EC 2.6.1.42). Genes: GCM10010123_12120 (A0A8J3B8B0)
  L-isoleucine + 2-oxoglutarate = (S)-3-methyl-2-oxopentanoate + L-glutamate [RHEA:24801]
  L-valine + 2-oxoglutarate = 3-methyl-2-oxobutanoate + L-glutamate [RHEA:24813]
  L-leucine + 2-oxoglutarate = 4-methyl-2-oxopentanoate + L-glutamate [RHEA:18321]

Pathway: L-leucine biosynthesis (amino-acid biosynthesis) in Pilimelia anulata.
